Organism: Cucumis sativus
Source: MapMan bin assignment (MapMan store resource 536)

Genes assigned to this bin (1):
- csav3_1g001480

MapMan bin: Protein homeostasis > proteolysis > metallopeptidase activities > FtsH endopeptidase activities > FtsH mitochondrial protease complexes > m-AAA protease heterodimers > component prohibitin
Identifier: 19.4.5.8.1.2.2
Parent bin: Protein homeostasis > proteolysis > metallopeptidase activities > FtsH endopeptidase activities > FtsH mitochondrial protease complexes > m-AAA protease heterodimers
